UMP biosynthesis via de novo pathway in Neobacillus bataviensis LMG 21833

Class: Pyrimidine metabolism. Proteins placed by automatic annotation (unreviewed entries).

Sub-pathway: (S)-dihydroorotate from bicarbonate
Step 1 of 3: carbamoyl-phosphate synthase (glutamine-hydrolyzing) (EC 6.3.5.5); glutaminase (EC 3.5.1.2). Genes: carA (BABA_00090, K6CKL5), carA (BABA_16502, K6D1J8)
  hydrogencarbonate + L-glutamine + 2 ATP + H2O = carbamoyl phosphate + L-glutamate + 2 ADP + phosphate + 2 H(+) [RHEA:18633]
  L-glutamine + H2O = L-glutamate + NH4(+) [RHEA:15889]
Step 1 of 3: carbamoyl-phosphate synthase (glutamine-hydrolyzing) (EC 6.3.5.5); carbamoyl-phosphate synthase (ammonia) (EC 6.3.4.16). Genes: carB (BABA_16507, K6DE79), carB (BABA_00085, K6DTJ5)
  hydrogencarbonate + L-glutamine + 2 ATP + H2O = carbamoyl phosphate + L-glutamate + 2 ADP + phosphate + 2 H(+) [RHEA:18633]
  hydrogencarbonate + NH4(+) + 2 ATP = carbamoyl phosphate + 2 ADP + phosphate + 2 H(+) [RHEA:18029]
Step 2 of 3: aspartate carbamoyltransferase (EC 2.1.3.2). Genes: pyrB (BABA_16492, K6C5E6)
  carbamoyl phosphate + L-aspartate = N-carbamoyl-L-aspartate + phosphate + H(+) [RHEA:20013]
Step 3 of 3: dihydroorotase (EC 3.5.2.3). Genes: pyrC (BABA_16497, K6DZP1)
  (S)-dihydroorotate + H2O = N-carbamoyl-L-aspartate + H(+) [RHEA:24296]

Sub-pathway: orotate from (S)-dihydroorotate (NAD(+) route)
Step 1 of 1: dihydroorotate dehydrogenase (NAD(+)) (EC 1.3.1.14). Genes: pyrD (BABA_16517, K6C5F2)
  (S)-dihydroorotate + NAD(+) = orotate + NADH + H(+) [RHEA:13513]
  (S)-dihydroorotate + A = orotate + AH2 [RHEA:18073]

Sub-pathway: UMP from orotate
Step 1 of 2: orotate phosphoribosyltransferase (EC 2.4.2.10). Genes: pyrE (BABA_16527, K6D1K3)
  orotidine 5'-phosphate + diphosphate = orotate + 5-phospho-alpha-D-ribose 1-diphosphate [RHEA:10380]
Step 2 of 2: orotidine-5'-phosphate decarboxylase (EC 4.1.1.23). Genes: pyrF (BABA_16522, K6DZP6)
  orotidine 5'-phosphate + H(+) = UMP + CO2 [RHEA:11596]

Not placed at a step:
Other members. Genes: pyrK (BABA_16512, K6DDH1)
